Organism: Selaginella moellendorffii
Source: MapMan bin assignment (PLAZA 5.0)

Genes assigned to this bin (1):
- SMO339G0074

MapMan bin: Redox homeostasis > ascorbate-based redox regulation > ascorbate metabolism > L-galactose biosynthesis pathway > phosphomannose isomerase (PMI)
Identifier: 10.5.6.1.1
Parent bin: Redox homeostasis > ascorbate-based redox regulation > ascorbate metabolism > L-galactose biosynthesis pathway
